Arginine biosynthesis in Candidatus Paracaedibacter acanthamoebae

Genome GCF_000742835.1 (Alphaproteobacteria); 3 of 12 orthologous groups present.

- ArgA, N-acetylglutamate synthase (COG1246; EC 2.3.1.1): ID47_RS12075 (WP_051908833.1, 142 aa)
- ArgD, Acetylornithine aminotransferase (COG4992; EC 2.6.1.11;EC 2.6.1.17): ID47_RS04095 (WP_269516737.1, 414 aa)
- ArgE, Acetylornithine deacetylase (COG0624; EC 3.5.1.16): ID47_RS10425 (WP_051908846.1, 389 aa)
Not found in this genome: ArgJ (COG1364), ArgB (COG0548), ArgC (COG0002), ArgD (COG0160), CarA (COG0505), CarB (COG0458), ArgF (COG0078), ArgG (COG0137), ArgH (COG0165)
